# GRMZM2G172327 targets

Organism: Zea mays
Source: PlantRegMap
Method: promoter motif matches that lie in conserved elements or pass the FunTFBS conservation filter

Targets with a functional binding site (FunTFBS) (19):
AC189060.4_FG007, AC196202.3_FG007, AC199638.4_FG001, GRMZM2G001661, GRMZM2G035584, GRMZM2G062541, GRMZM2G085078, GRMZM2G089244, GRMZM2G121905, GRMZM2G124455, GRMZM2G125448, GRMZM2G148772, GRMZM2G160541, GRMZM2G165044, GRMZM2G178199, GRMZM2G302323, GRMZM2G377787, GRMZM5G807835, GRMZM5G808737

Targets with a motif in a conserved element (74):
GRMZM2G311165 GRMZM2G169073 GRMZM2G037413 GRMZM2G378906 GRMZM2G074604 GRMZM2G038303 GRMZM2G377647 GRMZM2G050512 AC213884.3_FG002 GRMZM2G113655 GRMZM2G172652 GRMZM2G075513 GRMZM2G157873 GRMZM2G042920 GRMZM2G109725 GRMZM2G006370 GRMZM5G821411 GRMZM2G135132 GRMZM2G703143 GRMZM2G054123 GRMZM2G427603 GRMZM2G336962 GRMZM2G065640 GRMZM2G124701 GRMZM2G084791
GRMZM5G804358 GRMZM2G044027 GRMZM2G093436 GRMZM2G152908 GRMZM2G047434 GRMZM2G031780 GRMZM2G097636 GRMZM2G040349 GRMZM2G434203 GRMZM2G324172 GRMZM2G573867 GRMZM2G020701 GRMZM2G118453 GRMZM2G113052 GRMZM2G077553 GRMZM2G165357 GRMZM2G047404 GRMZM2G132461 GRMZM2G055795 GRMZM2G047384 AC206223.3_FG001 GRMZM2G057466 GRMZM2G005350 GRMZM2G053669 GRMZM2G103103
GRMZM5G878530 GRMZM2G114107 GRMZM5G887890 GRMZM2G009818 GRMZM2G098047 GRMZM2G135038 GRMZM2G127754 GRMZM2G054634 GRMZM2G104847 GRMZM2G540538 GRMZM2G075250 GRMZM2G079825 GRMZM2G135400 GRMZM2G469414 GRMZM2G137469 GRMZM2G179329 GRMZM2G117030 GRMZM2G468788 GRMZM2G422175 GRMZM2G124335 GRMZM2G000615 AC198725.4_FG007 GRMZM2G140817 GRMZM2G010912

Family: MYB
